# Pentose and glucuronate interconversions - Pulveribacter suum
KEGG pathway melm00040
Organism: Pulveribacter suum (Prokaryotes > Bacteria > Betaproteobacteria > Pulveribacter)
The steps and any description are KEGG's general ones. This genome's genes are matched to them by orthology.
Class: Metabolism > Carbohydrate metabolism

[Reactions]
* UDP-glucose <=> UDP-glucuronate. UDP-glucose + H2O + 2 NAD+ <=> UDP-glucuronate + 2 NADH + 2 H+ (R00286, EC 1.1.1.22). Catalysed by UDPglucose 6-dehydrogenase: C7H73_05965.
* D-Glucose 1-phosphate => UDP-glucose. UTP + D-Glucose 1-phosphate <=> Diphosphate + UDP-glucose (R00289, EC 2.7.7.9). Catalysed by UTP--glucose-1-phosphate uridylyltransferase: galU (C7H73_12070).
* D-Ribulose 5-phosphate <=> D-Xylulose 5-phosphate (R01529, EC 5.1.3.1). Catalysed by ribulose-phosphate 3-epimerase: C7H73_01540.
